Organism: Solanum lycopersicum
Source: MapMan bin assignment (MapMan store resource 539)

Genes assigned to this bin (1):
- DOT (DOUBLE TOP)

MapMan bin: Plant reproduction > flowering > floral meristem identity control > substrate(LEAFY) adaptor of regulatory SCF ubiquitin ligase (UFO)
Identifier: 28.1.4.2
Parent bin: Plant reproduction > flowering > floral meristem identity control
